Quinolate metabolism in Ibidorhyncha struthersii

Class: Secondary metabolite metabolism. Proteins placed by automatic annotation (unreviewed entries).

Member: aminocarboxymuconate-semialdehyde decarboxylase (EC 4.1.1.45). Genes: Acmsd (IBISTR_R00460, A0A7K7UCM2)
  (2Z,4Z)-2-amino-3-carboxymuconate 6-semialdehyde + H(+) = 2-aminomuconate 6-semialdehyde + CO2 [RHEA:16557]
